MapMan bin: RNA processing > pre-RNA splicing > U12-type-intron-specific minor spliceosome > U11 small nuclear ribonucleoprotein particle (snRNP) > protein factor (U11-35K)
Species: Physcomitrium patens
Database: MapMan bin assignment (MapMan store resource 542)
Identifier: 16.1.2.1.1
Parent bin: RNA processing > pre-RNA splicing > U12-type-intron-specific minor spliceosome > U11 small nuclear ribonucleoprotein particle (snRNP)

Genes assigned to this bin (1):
- pp3c12_15180v3.1
